AGORA2 Staphylococcus warneri L37603: Fructose and mannose metabolism
Organism: Staphylococcus warneri L37603
15 reactions and 25 genes.

1. Allose 6-phosphate isomerase, EC 5.3.1.6
   D-Allose 6-phosphate ⇌ Allulose 6-phosphate  (cytosol)
   Genes: WP_037552366.1

2. ATP:erythritol 4-phosphotransferase
   ATP + Erythritol ⇌ ADP + D-Erythritol 4-phosphate  (cytosol)
   Genes: STAWA0001_RS05790 or WP_002451261.1

3. D-Fructose 1-Phosphate D-Glyceraldehyde-3-Phosphate-Lyase, EC 4.1.2.13
   D-Fructose 1-phosphate ⇌ Dihydroxyacetone phosphate + D-Glyceraldehyde  (cytosol)
   Genes: STAWA0001_RS07905

4. Triokinase, EC 2.7.1.28
   ATP + D-Glyceraldehyde → ADP + Glyceraldehyde 3-phosphate + H+  (cytosol)
   Genes: WP_002450360.1 or WP_002450930.1 or STAWA0001_RS04175 or STAWA0001_RS01300

5. Fructose-2, 6-Bisphosphate 2-Phosphatase, EC 3.1.3.46
   beta-D-fructofuranose 2,6-bisphosphate(4-) + H2O → D-Fructose 6-phosphate + phosphate  (cytosol)
   Genes: STAWA0001_RS09605

6. ITP:D-fructose-6-phosphate 1-phosphotransferase
   D-Fructose 6-phosphate + ITP(3-) ⇌ D-Fructose 1,6-bisphosphate + H+ + IDP(3-)  (cytosol)
   Genes: STAWA0001_RS09585 or WP_002451991.1 or STAWA0001_RS09580

7. mannitol-1-phosphate 5-dehydrogenase, EC 1.1.1.17
   D-Mannitol 1-phosphate + NAD+ ⇌ D-Fructose 6-phosphate + H+ + NADH  (cytosol)
   Genes: (STAWA0001_RS08055 or WP_002451704.1) or (WP_002451704.1 or STAWA0001_RS08055)

8. Mannose-6-Phosphate Isomerase, EC 5.3.1.8
   D-Mannose 6-phosphate ⇌ D-Fructose 6-phosphate  (cytosol)
   Genes: WP_002451693.1 or STAWA0001_RS08000

9. UTP:D-Fructose-6-Phosphate 1-Phosphotransferase
   D-Fructose 6-phosphate + UTP → D-Fructose 1,6-bisphosphate + H+ + UDP  (cytosol)
   Genes: STAWA0001_RS09585 or STAWA0001_RS09580 or WP_002451991.1

10. Fucokinase, EC 2.7.1.52
   ATP + L-fucose → ADP + L-Fucose 1-phosphate + H+  (cytosol)
   Genes: WP_002450969.1 or STAWA0001_RS04375

11. Phosphomannomutase, EC 5.4.2.8
   D-Mannose 1-phosphate ⇌ D-Mannose 6-phosphate  (cytosol)
   Genes: STAWA0001_RS01580

12. salicylaldehyde:NAD+ oxidoreductase
   H2O + NAD+ + Salicylaldehyde ⇌ 2 H+ + NADH + Salicylic acid, o-Hydroxybenzoic acid  (cytosol)
   Genes: WP_002451355.1 or STAWA0001_RS06245

13. xylose isomerase, EC 5.3.1.5
   D-glucose ⇌ D-Fructose  (cytosol)
   Genes: D3P10_RS09565 or STAWA0001_RS03520

14. Hexokinase (D-Fructose:ATP), EC 2.7.1.1, 2.7.1.4
   ATP + D-Fructose → ADP + D-Fructose 6-phosphate + H+  (cytosol)
   Genes: STAWA0001_RS09660 or WP_002452009.1

15. UTP:D-Tagatose 6-phosphate 1-phosphotransferase
   D-Tagatose 6-phosphate + UTP ⇌ H+ + D-Tagatose 1,6-biphosphate + UDP  (cytosol)
   Genes: STAWA0001_RS09585 or STAWA0001_RS09580 or WP_002451991.1

Genes: WP_037552366.1, STAWA0001_RS05790, WP_002451261.1, STAWA0001_RS07905, STAWA0001_RS09605, WP_002450969.1, STAWA0001_RS04375, STAWA0001_RS09660, WP_002452009.1, STAWA0001_RS09585, WP_002451991.1, STAWA0001_RS09580, STAWA0001_RS08055, WP_002451704.1, WP_002451693.1, STAWA0001_RS08000, STAWA0001_RS01580, WP_002451355.1, STAWA0001_RS06245, WP_002450360.1, WP_002450930.1, STAWA0001_RS04175, STAWA0001_RS01300, D3P10_RS09565, STAWA0001_RS03520